L-arabinose degradation via L-ribulose in Lachnotalea glycerini

Class: Carbohydrate degradation. Proteins placed by automatic annotation (unreviewed entries).

Sub-pathway: D-xylulose 5-phosphate from L-arabinose (bacterial route)
Step 1 of 3: L-arabinose isomerase (EC 5.3.1.4). Genes: araA (CG710_012740, A0A371JDU1)
  beta-L-arabinopyranose = L-ribulose [RHEA:14821]
Step 2 of 3: ribulokinase (EC 2.7.1.16). Genes: araB (CG710_006470, A0A371JHE3)
  D-ribulose + ATP = D-ribulose 5-phosphate + ADP + H(+) [RHEA:17601]
  L-ribulose + ATP = L-ribulose 5-phosphate + ADP + H(+) [RHEA:22072]
